Nitrate reduction (assimilation) in Herminiimonas arsenicoxydans

Class: Nitrogen metabolism. Proteins placed by automatic annotation (unreviewed entries).

Other members. Genes: nasD (HEAR0431, A4G2B2), Q5QCN4
